MapMan bin: Amino acid metabolism > biosynthesis > glutamate family > glutamate-derived amino acids > ornithine > N-acetylglutamate synthase
Species: Helianthus annuus
Database: MapMan bin assignment (PLAZA 5.0)
Identifier: 4.1.1.1.1.1
Parent bin: Amino acid metabolism > biosynthesis > glutamate family > glutamate-derived amino acids > ornithine

Genes assigned to this bin (4):
HanXRQChr13g0416901 HanXRQChr13g0405831 HanXRQChr01g0018181 HanXRQChr14g0445291
